A KEGG organism pathway
Organism: Streptomyces davaonensis (Prokaryotes > Bacteria > Actinomycetota > Streptomyces)
Derived from the reference map by orthology, which does not show that the pathway is active here.

Reactions:
Dolichyl phosphate D-mannose + [Protein]-L-serine => (Man)1 (Ser/Thr)1. Dolichyl phosphate D-mannose + [Protein]-L-serine <=> Dolichyl phosphate + G13027 (R07620, EC 2.4.1.109). Catalysed by dolichyl-phosphate-mannose-protein mannosyltransferase: BN159_5123, BN159_0211.

Name of this pathway: Mannose type O-glycan biosynthesis - Streptomyces davaonensis
KEGG pathway sdv00515
Class: Metabolism > Glycan biosynthesis and metabolism
